A KEGG organism pathway
Organism: Brachybacterium vulturis (Prokaryotes > Bacteria > Actinomycetota > Brachybacterium)
Projected from a reference pathway through KEGG orthologs, so not all of it need apply to this organism.
Only part of this genome's gene assignments is listed here.

## Reaction sequence 1
1) 5-Phospho-alpha-D-ribose 1-diphosphate + L-Glutamine => 5-Phosphoribosylamine. 5-Phosphoribosylamine + Diphosphate + L-Glutamate <=> L-Glutamine + 5-Phospho-alpha-D-ribose 1-diphosphate + H2O (R01072, EC 2.4.2.14). Catalysed by amidophosphoribosyltransferase: CFK38_15010.
2) 5-Phosphoribosylamine => 5'-Phosphoribosylglycinamide. ATP + 5-Phosphoribosylamine + Glycine <=> ADP + Orthophosphate + 5'-Phosphoribosylglycinamide (R04144, EC 6.3.4.13). Catalysed by phosphoribosylamine---glycine ligase: CFK38_07135.
3) 5'-Phosphoribosylglycinamide => 5'-Phosphoribosyl-N-formylglycinamide. 10-Formyltetrahydrofolate + 5'-Phosphoribosylglycinamide <=> Tetrahydrofolate + 5'-Phosphoribosyl-N-formylglycinamide (R04325, EC 2.1.2.2). Catalysed by phosphoribosylglycinamide formyltransferase 1: CFK38_06720.
4) 5'-Phosphoribosyl-N-formylglycinamide => 2-(Formamido)-N1-(5'-phosphoribosyl)acetamidine. ATP + 5'-Phosphoribosyl-N-formylglycinamide + L-Glutamine + H2O <=> ADP + Orthophosphate + 2-(Formamido)-N1-(5'-phosphoribosyl)acetamidine + L-Glutamate (R04463, EC 6.3.5.3). Catalysed by phosphoribosylformylglycinamidine synthase subunit PurS: CFK38_07095; phosphoribosylformylglycinamidine synthase subunit PurQ / glutaminase: CFK38_07090; phosphoribosylformylglycinamidine synthase subunit PurL: CFK38_07025.
5) 2-(Formamido)-N1-(5'-phosphoribosyl)acetamidine => Aminoimidazole ribotide. ATP + 2-(Formamido)-N1-(5'-phosphoribosyl)acetamidine <=> ADP + Orthophosphate + Aminoimidazole ribotide (R04208, EC 6.3.3.1). Catalysed by phosphoribosylformylglycinamidine cyclo-ligase: CFK38_15005.
6) Aminoimidazole ribotide => 5-Carboxyamino-1-(5-phospho-D-ribosyl)imidazole. ATP + Aminoimidazole ribotide + HCO3- <=> ADP + Orthophosphate + 5-Carboxyamino-1-(5-phospho-D-ribosyl)imidazole (R07404, EC 6.3.4.18). Catalysed by 5-(carboxyamino)imidazole ribonucleotide synthase: CFK38_08410.
7) 5-Carboxyamino-1-(5-phospho-D-ribosyl)imidazole <=> 1-(5-Phospho-D-ribosyl)-5-amino-4-imidazolecarboxylate (R07405, EC 5.4.99.18). Catalysed by 5-(carboxyamino)imidazole ribonucleotide mutase: purE (CFK38_08415).
8) 1-(5-Phospho-D-ribosyl)-5-amino-4-imidazolecarboxylate <=> 1-(5'-Phosphoribosyl)-5-amino-4-(N-succinocarboxamide)-imidazole. ATP + 1-(5-Phospho-D-ribosyl)-5-amino-4-imidazolecarboxylate + L-Aspartate <=> ADP + Orthophosphate + 1-(5'-Phosphoribosyl)-5-amino-4-(N-succinocarboxamide)-imidazole (R04591, EC 6.3.2.6). Catalysed by phosphoribosylaminoimidazole-succinocarboxamide synthase: CFK38_07130.
9) 1-(5'-Phosphoribosyl)-5-amino-4-(N-succinocarboxamide)-imidazole <=> 1-(5'-Phosphoribosyl)-5-amino-4-imidazolecarboxamide. 1-(5'-Phosphoribosyl)-5-amino-4-(N-succinocarboxamide)-imidazole <=> Fumarate + 1-(5'-Phosphoribosyl)-5-amino-4-imidazolecarboxamide (R04559, EC 4.3.2.2). Catalysed by adenylosuccinate lyase: CFK38_05775.
10) 1-(5'-Phosphoribosyl)-5-amino-4-imidazolecarboxamide => 1-(5'-Phosphoribosyl)-5-formamido-4-imidazolecarboxamide. 10-Formyltetrahydrofolate + 1-(5'-Phosphoribosyl)-5-amino-4-imidazolecarboxamide <=> Tetrahydrofolate + 1-(5'-Phosphoribosyl)-5-formamido-4-imidazolecarboxamide (R04560, EC 2.1.2.3). Catalysed by phosphoribosylaminoimidazolecarboxamide formyltransferase / IMP cyclohydrolase: purH (CFK38_06725).
11) 1-(5'-Phosphoribosyl)-5-formamido-4-imidazolecarboxamide <=> IMP. IMP + H2O <=> 1-(5'-Phosphoribosyl)-5-formamido-4-imidazolecarboxamide (R01127, EC 3.5.4.10). Catalysed by phosphoribosylaminoimidazolecarboxamide formyltransferase / IMP cyclohydrolase: purH.

## Reaction sequence 2 (genes listed for only part of it)
1) AMP => IMP. Reaction R00181.
2) IMP => Inosine. IMP + H2O <=> Inosine + Orthophosphate (R01126, EC 3.1.3.5). Catalysed by 5'-nucleotidase: CFK38_04830, CFK38_04840, CFK38_04845; 5'-nucleotidase: CFK38_12030.
3) From the substrate of step 1: AMP => Adenosine. AMP + H2O <=> Adenosine + Orthophosphate (R00183, EC 3.1.3.5). Catalysed by 5'-nucleotidase: CFK38_04830, CFK38_04840, CFK38_04845; 5'-nucleotidase: CFK38_12030.
4) Adenosine => Inosine. Adenosine + H2O <=> Inosine + Ammonia (R01560, EC 3.5.4.4). Catalysed by adenosine deaminase: CFK38_04460, CFK38_06760; purine-nucleoside/S-methyl-5'-thioadenosine phosphorylase / adenosine deaminase: CFK38_14055.
5) Inosine <=> Hypoxanthine. Inosine + Orthophosphate <=> Hypoxanthine + alpha-D-Ribose 1-phosphate (R01863, EC 2.4.2.1). Catalysed by purine-nucleoside phosphorylase: CFK38_08355; purine-nucleoside phosphorylase: deoD (CFK38_13300); purine-nucleoside/S-methyl-5'-thioadenosine phosphorylase / adenosine deaminase: CFK38_14055.
6) Hypoxanthine => Xanthine. Hypoxanthine + NAD+ + H2O <=> Xanthine + NADH + H+ (R01768, EC 1.17.1.4). Catalysed by xanthine dehydrogenase small subunit: CFK38_16240; xanthine dehydrogenase large subunit: xdhB (CFK38_16235).
7) Xanthine => Urate. Xanthine + NAD+ + H2O <=> Urate + NADH + H+ (R02103, EC 1.17.1.4). Catalysed by xanthine dehydrogenase small subunit: CFK38_16240; xanthine dehydrogenase large subunit: xdhB.

## Reaction sequence 3
1) IMP => Xanthosine 5'-phosphate. IMP + NAD+ + H2O <=> Xanthosine 5'-phosphate + NADH + H+ (R01130, EC 1.1.1.205). Catalysed by IMP dehydrogenase: CFK38_15125, CFK38_15145.
2) Xanthosine 5'-phosphate => GMP. ATP + Xanthosine 5'-phosphate + Ammonia <=> AMP + Diphosphate + GMP (R01230, EC 6.3.5.2). Catalysed by GMP synthase (glutamine-hydrolysing): CFK38_03595, CFK38_15090. Alternatively: ATP + Xanthosine 5'-phosphate + L-Glutamine + H2O <=> AMP + Diphosphate + GMP + L-Glutamate (R01231, EC 6.3.5.2). Catalysed by GMP synthase (glutamine-hydrolysing): CFK38_03595, CFK38_15090.
3) GMP <=> GDP. ATP + GMP <=> ADP + GDP (R00332, EC 2.7.4.8). Catalysed by guanylate kinase: CFK38_12155.
4) GDP <=> GTP. ATP + GDP <=> ADP + GTP (R00330, EC 2.7.4.6). Catalysed by nucleoside-diphosphate kinase: CFK38_14525.

## Reaction sequence 4
1) IMP => N6-(1,2-Dicarboxyethyl)-AMP. GTP + IMP + L-Aspartate <=> GDP + Orthophosphate + N6-(1,2-Dicarboxyethyl)-AMP (R01135, EC 6.3.4.4). Catalysed by adenylosuccinate synthase: CFK38_15030.
2) N6-(1,2-Dicarboxyethyl)-AMP => AMP. N6-(1,2-Dicarboxyethyl)-AMP <=> Fumarate + AMP (R01083, EC 4.3.2.2). Catalysed by adenylosuccinate lyase: CFK38_05775.
3) AMP <=> ADP. ATP + AMP <=> 2 ADP (R00127, EC 2.7.4.3). Catalysed by adenylate kinase: CFK38_06975.
4) ADP <=> ATP. ATP + NDP <=> ADP + Nucleoside triphosphate (R00331, EC 2.7.4.6). Catalysed by nucleoside-diphosphate kinase: CFK38_14525.

## Reaction sequence 5
1) ADP => dADP. dADP + Thioredoxin disulfide + H2O <=> Thioredoxin + ADP (R02017, EC 1.17.4.1). Catalysed by ribonucleoside-diphosphate reductase alpha chain: CFK38_06160; ribonucleoside-diphosphate reductase beta chain: nrdF (CFK38_06170).
2) dADP <=> dATP. ATP + dADP <=> ADP + dATP (R01137, EC 2.7.4.6). Catalysed by nucleoside-diphosphate kinase: CFK38_14525.
3) New starting compound: GDP => dGDP. dGDP + Thioredoxin disulfide + H2O <=> GDP + Thioredoxin (R02019, EC 1.17.4.1). Catalysed by ribonucleoside-diphosphate reductase alpha chain: CFK38_06160; ribonucleoside-diphosphate reductase beta chain: nrdF.
4) dGDP <=> dGTP. ATP + dGDP <=> ADP + dGTP (R01857, EC 2.7.4.6). Catalysed by nucleoside-diphosphate kinase: CFK38_14525.
5) New starting compound: CDP => dCDP. dCDP + Thioredoxin disulfide + H2O <=> Thioredoxin + CDP (R02024, EC 1.17.4.1). Catalysed by ribonucleoside-diphosphate reductase alpha chain: CFK38_06160; ribonucleoside-diphosphate reductase beta chain: nrdF.
6) dCDP => dCTP. ATP + dCDP <=> ADP + dCTP (R02326, EC 2.7.4.6). Catalysed by nucleoside-diphosphate kinase: CFK38_14525.
7) New starting compound: UDP => dUDP. dUDP + Thioredoxin disulfide + H2O <=> Thioredoxin + UDP (R02018, EC 1.17.4.1). Catalysed by ribonucleoside-diphosphate reductase alpha chain: CFK38_06160; ribonucleoside-diphosphate reductase beta chain: nrdF.
8) dUDP => dUTP. ATP + dUDP <=> ADP + dUTP (R02331, EC 2.7.4.6). Catalysed by nucleoside-diphosphate kinase: CFK38_14525.

## Reaction sequence 6
1) GMP => Guanosine. GMP + H2O <=> Guanosine + Orthophosphate (R01227, EC 3.1.3.5). Catalysed by 5'-nucleotidase: CFK38_04830, CFK38_04840, CFK38_04845; 5'-nucleotidase: CFK38_12030.
2) Guanosine <=> Guanine. Guanosine + Orthophosphate <=> Guanine + alpha-D-Ribose 1-phosphate (R02147, EC 2.4.2.1). Catalysed by purine-nucleoside phosphorylase: CFK38_08355; purine-nucleoside phosphorylase: deoD; purine-nucleoside/S-methyl-5'-thioadenosine phosphorylase / adenosine deaminase: CFK38_14055.
3) Guanine => Xanthine. Guanine + H2O <=> Xanthine + Ammonia (R01676, EC 3.5.4.3). Catalysed by guanine deaminase: guaD (CFK38_16225), CFK38_16400.
4) Xanthine => Urate. Reaction R02103 (CFK38_16240, xdhB), as in step 7 of reaction sequence 2.

## Reaction sequence 7 (genes listed for only part of it)
1) Xanthine => Urate. Reaction R02103 (CFK38_16240, xdhB), as in step 7 of reaction sequence 2.
2) Urate => 5-Hydroxyisourate. Urate + Oxygen + H2O <=> 5-Hydroxyisourate + Hydrogen peroxide (R02106, EC 1.7.3.3). Catalysed by urate oxidase: pucL (CFK38_15305).
3) 5-Hydroxyisourate => 5-Hydroxy-2-oxo-4-ureido-2,5-dihydro-1H-imidazole-5-carboxylate. 5-Hydroxyisourate + H2O <=> 5-Hydroxy-2-oxo-4-ureido-2,5-dihydro-1H-imidazole-5-carboxylate (R06601, EC 3.5.2.17). Catalysed by 5-hydroxyisourate hydrolase: uraH (CFK38_15300).
4) 5-Hydroxy-2-oxo-4-ureido-2,5-dihydro-1H-imidazole-5-carboxylate => (S)-Allantoin. 5-Hydroxy-2-oxo-4-ureido-2,5-dihydro-1H-imidazole-5-carboxylate <=> (S)-Allantoin + CO2 (R06604, EC 4.1.1.97). Catalysed by 2-oxo-4-hydroxy-4-carboxy-5-ureidoimidazoline decarboxylase: uraD (CFK38_15295).
5) (S)-Allantoin <=> Allantoate. (S)-Allantoin + H2O <=> Allantoate (R02425, EC 3.5.2.5). Catalysed by allantoinase: allB (CFK38_15365).
6) Allantoate <=> Urea. Reaction R02422.

## Further reactions
- D-Ribose 5-phosphate => 5-Phospho-alpha-D-ribose 1-diphosphate. ATP + D-Ribose 5-phosphate <=> AMP + 5-Phospho-alpha-D-ribose 1-diphosphate (R01049, EC 2.7.6.1). Catalysed by ribose-phosphate pyrophosphokinase: CFK38_12865.
- 1-(5'-Phosphoribosyl)-5-amino-4-imidazolecarboxamide <=> 5-Amino-4-imidazolecarboxyamide. 1-(5'-Phosphoribosyl)-5-amino-4-imidazolecarboxamide + Diphosphate <=> 5-Amino-4-imidazolecarboxyamide + 5-Phospho-alpha-D-ribose 1-diphosphate (R04378, EC 2.4.2.7). Catalysed by adenine phosphoribosyltransferase: CFK38_12595.
- Hypoxanthine => IMP. IMP + Diphosphate <=> Hypoxanthine + 5-Phospho-alpha-D-ribose 1-diphosphate (R01132, EC 2.4.2.8). Catalysed by hypoxanthine phosphoribosyltransferase: hpt (CFK38_13125).
- Adenine <=> Deoxyadenosine. Deoxyadenosine + Orthophosphate <=> Adenine + 2-Deoxy-D-ribose 1-phosphate (R02557, EC 2.4.2.1). Catalysed by purine-nucleoside phosphorylase: CFK38_08355; purine-nucleoside phosphorylase: deoD.
- dAMP <=> dADP. ATP + dAMP <=> ADP + dADP (R01547, EC 2.7.4.3). Catalysed by adenylate kinase: CFK38_06975.
- dAMP <=> Deoxyadenosine. dAMP + H2O <=> Deoxyadenosine + Orthophosphate (R02088, EC 3.1.3.5). Catalysed by 5'-nucleotidase: CFK38_04830, CFK38_04840, CFK38_04845; 5'-nucleotidase: CFK38_12030.
- Deoxyadenosine => Deoxyinosine. Deoxyadenosine + H2O <=> Deoxyinosine + Ammonia (R02556, EC 3.5.4.4). Catalysed by adenosine deaminase: CFK38_04460, CFK38_06760.
- Deoxyinosine <=> Hypoxanthine. Deoxyinosine + Orthophosphate <=> Hypoxanthine + 2-Deoxy-D-ribose 1-phosphate (R02748, EC 2.4.2.1). Catalysed by purine-nucleoside phosphorylase: CFK38_08355; purine-nucleoside phosphorylase: deoD.
- AMP <=> Adenine. AMP + Diphosphate <=> Adenine + 5-Phospho-alpha-D-ribose 1-diphosphate (R00190, EC 2.4.2.7). Catalysed by adenine phosphoribosyltransferase: CFK38_12595.
- Inosine => Hypoxanthine. Inosine + H2O <=> Hypoxanthine + D-Ribose (R01770, EC 3.2.2.1). Catalysed by purine nucleosidase: CFK38_07055.
- Adenosine => Adenine. Adenosine + H2O <=> Adenine + D-Ribose (R01245, EC 3.2.2.1). Catalysed by purine nucleosidase: CFK38_07055.
- Adenosine <=> Adenine. Adenosine + Orthophosphate <=> Adenine + alpha-D-Ribose 1-phosphate (R01561, EC 2.4.2.1). Catalysed by purine-nucleoside phosphorylase: CFK38_08355; purine-nucleoside phosphorylase: deoD; purine-nucleoside/S-methyl-5'-thioadenosine phosphorylase / adenosine deaminase: CFK38_14055.
- Xanthine => Xanthosine 5'-phosphate. Xanthosine 5'-phosphate + Diphosphate <=> Xanthine + 5-Phospho-alpha-D-ribose 1-diphosphate (R02142, EC 2.4.2.8). Catalysed by hypoxanthine phosphoribosyltransferase: hpt.
- Xanthosine 5'-phosphate => Xanthosine. Xanthosine 5'-phosphate + H2O <=> Xanthosine + Orthophosphate (R02719, EC 3.1.3.5). Catalysed by 5'-nucleotidase: CFK38_04830, CFK38_04840, CFK38_04845; 5'-nucleotidase: CFK38_12030.
- Xanthosine => Xanthine. Xanthosine + H2O <=> Xanthine + D-Ribose (R02143, EC 3.2.2.1). Catalysed by purine nucleosidase: CFK38_07055.
- Xanthosine <=> Xanthine. Xanthosine + Orthophosphate <=> Xanthine + alpha-D-Ribose 1-phosphate (R02297, EC 2.4.2.1). Catalysed by purine-nucleoside phosphorylase: CFK38_08355; purine-nucleoside phosphorylase: deoD.
- (S)-Ureidoglycine => (S)-Ureidoglycolate. (S)-Ureidoglycine + H2O <=> (S)-Ureidoglycolate + Ammonia (R05554, EC 3.5.3.26). Catalysed by (S)-ureidoglycine aminohydrolase: CFK38_15340.
- Urea => HCO3- + Ammonia. Urea + 2 H2O <=> HCO3- + 2 Ammonia (R13420, EC 3.5.1.5). Catalysed by urease subunit alpha: CFK38_01065; urease subunit beta: CFK38_01060; urease subunit gamma: CFK38_01055.
- ADP => P1,P4-Bis(5'-adenosyl)tetraphosphate. ADP + ATP <=> Orthophosphate + P1,P4-Bis(5'-adenosyl)tetraphosphate (R00126, EC 2.7.7.53). Catalysed by ATP adenylyltransferase: CFK38_12640.
- ATP => 3',5'-Cyclic AMP. ATP <=> 3',5'-Cyclic AMP + Diphosphate (R00089, EC 4.6.1.1). Catalysed by adenylate cyclase: CFK38_08395.
- 3',5'-Cyclic AMP => AMP. 3',5'-Cyclic AMP + H2O <=> AMP (R00191, EC 3.1.4.53). Catalysed by 3',5'-cyclic-AMP phosphodiesterase: CFK38_15185.
- GMP => IMP. IMP + Ammonia + NADP+ <=> GMP + NADPH + H+ (R01134, EC 1.7.1.7). Catalysed by GMP reductase: CFK38_14895.
- Guanosine => Guanine. Guanosine + H2O <=> Guanine + D-Ribose (R01677, EC 3.2.2.1). Catalysed by purine nucleosidase: CFK38_07055.
- Guanine => GMP. GMP + Diphosphate <=> Guanine + 5-Phospho-alpha-D-ribose 1-diphosphate (R01229, EC 2.4.2.8). Catalysed by hypoxanthine phosphoribosyltransferase: hpt.
- dGTP => dGMP. dGTP + H2O <=> dGMP + Diphosphate (R01855, EC 3.6.1.-). Catalysed by XTP/dITP diphosphohydrolase: rdgB (CFK38_08885).
- dGMP <=> Deoxyguanosine. dGMP + H2O <=> Deoxyguanosine + Orthophosphate (R01968, EC 3.1.3.5). Catalysed by 5'-nucleotidase: CFK38_04830, CFK38_04840, CFK38_04845; 5'-nucleotidase: CFK38_12030.
- dGMP <=> dGDP. ATP + dGMP <=> ADP + dGDP (R02090, EC 2.7.4.8). Catalysed by guanylate kinase: CFK38_12155.
- N6-Succino-2-amino-2'-deoxyadenylate => dZMP. N6-Succino-2-amino-2'-deoxyadenylate <=> dZMP + Fumarate (R12851, EC 4.3.2.2). Catalysed by adenylosuccinate lyase: CFK38_05775.
- dZMP => dZDP. dZMP + ATP <=> dZDP + ADP (R12852, EC 2.7.4.8). Catalysed by guanylate kinase: CFK38_12155.
- dZDP => dZTP. dZDP + ATP <=> dZTP + ADP (R12853, EC 2.7.4.6). Catalysed by nucleoside-diphosphate kinase: CFK38_14525.
- Deoxyguanosine <=> Guanine. Deoxyguanosine + Orthophosphate <=> Guanine + 2-Deoxy-D-ribose 1-phosphate (R01969, EC 2.4.2.1). Catalysed by purine-nucleoside phosphorylase: CFK38_08355; purine-nucleoside phosphorylase: deoD.
- dGTP => Deoxyguanosine. dGTP + H2O <=> Deoxyguanosine + Triphosphate (R01856, EC 3.1.5.1). Catalysed by dGTPase: CFK38_10400.
- GTP => Guanosine 3'-diphosphate 5'-triphosphate. ATP + GTP <=> AMP + Guanosine 3'-diphosphate 5'-triphosphate (R00429, EC 2.7.6.5). Catalysed by GTP diphosphokinase / guanosine-3',5'-bis(diphosphate) 3'-diphosphatase: CFK38_12590; GTP pyrophosphokinase: CFK38_09050.
- Guanosine 3'-diphosphate 5'-triphosphate <=> Guanosine 3',5'-bis(diphosphate). Guanosine 3'-diphosphate 5'-triphosphate + H2O <=> Guanosine 3',5'-bis(diphosphate) + Orthophosphate (R03409, EC 3.6.1.11, 3.6.1.40). Catalysed by exopolyphosphatase / guanosine-5'-triphosphate,3'-diphosphate pyrophosphatase: CFK38_12825.
- Guanosine 3',5'-bis(diphosphate) <=> GDP. Guanosine 3',5'-bis(diphosphate) + H2O <=> GDP + Diphosphate (R00336, EC 3.1.7.2). Catalysed by GTP diphosphokinase / guanosine-3',5'-bis(diphosphate) 3'-diphosphatase: CFK38_12590.
- GTP => 3',5'-Cyclic GMP. GTP <=> 3',5'-Cyclic GMP + Diphosphate (R00434, EC 4.6.1.1). Catalysed by adenylate cyclase: CFK38_08395.
- IDP <=> ITP. ATP + IDP <=> ADP + ITP (R00722, EC 2.7.4.6). Catalysed by nucleoside-diphosphate kinase: CFK38_14525.
- ITP => IMP. ITP + H2O <=> IMP + Diphosphate (R00720, EC 3.6.1.66). Catalysed by XTP/dITP diphosphohydrolase: rdgB.
- alpha-D-Ribose 1-phosphate <=> D-Ribose 5-phosphate (R01057, EC 5.4.2.2). Catalysed by phosphoglucomutase: CFK38_15780.
- XTP => Xanthosine 5'-phosphate. XTP + H2O <=> Xanthosine 5'-phosphate + Diphosphate (R02720, EC 3.6.1.66). Catalysed by XTP/dITP diphosphohydrolase: rdgB.
- dIDP <=> dITP. ATP + dIDP <=> ADP + dITP (R03530, EC 2.7.4.6). Catalysed by nucleoside-diphosphate kinase: CFK38_14525.
- dITP => 2'-Deoxyinosine 5'-phosphate. dITP + H2O <=> 2'-Deoxyinosine 5'-phosphate + Diphosphate (R03531, EC 3.6.1.66). Catalysed by XTP/dITP diphosphohydrolase: rdgB.
- Adenylyl sulfate => P1,P4-Bis(5'-adenosyl)tetraphosphate. Adenylyl sulfate + ATP <=> Sulfate + P1,P4-Bis(5'-adenosyl)tetraphosphate (R01618, EC 2.7.7.53). Catalysed by ATP adenylyltransferase: CFK38_12640.

The pathway described above: Purine metabolism - Brachybacterium vulturis
KEGG pathway brz00230
Class: Metabolism > Nucleotide metabolism

## Modules complete in this genome
- De novo purine biosynthesis, PRPP + glutamine => IMP (M00048)
- Adenine ribonucleotide biosynthesis, IMP => ADP,ATP (M00049)
- Guanine ribonucleotide biosynthesis, IMP => GDP,GTP (M00050)
- Deoxyribonucleotide biosynthesis, ADP/GDP/CDP/UDP => dATP/dGTP/dCTP/dUTP (M00053)
- PRPP biosynthesis, ribose-5P => PRPP (M00005)
- Guanine ribonucleotide degradation, GMP => Urate (M00959)
- Adenine ribonucleotide degradation, AMP => Urate (M00958)
